Pathway: Folate biosynthesis - Rhodococcoides fascians D188
KEGG pathway rfa00790
Organism: Rhodococcoides fascians D188 (Prokaryotes > Bacteria > Actinomycetota > Rhodococcoides)
The steps and any description are KEGG's general ones. This genome's genes are matched to them by orthology.
Class: Metabolism > Metabolism of cofactors and vitamins

[Tetrahydrofolate biosynthesis, GTP => THF (module M00126, complete in this genome)]
1) GTP => Formamidopyrimidine nucleoside triphosphate. GTP + H2O <=> Formamidopyrimidine nucleoside triphosphate (R00428, EC 3.5.4.16). Catalysed by GTP cyclohydrolase IA: folE (A3L23_02507).
2) Formamidopyrimidine nucleoside triphosphate => 2,5-Diaminopyrimidine nucleoside triphosphate. Formamidopyrimidine nucleoside triphosphate + H2O <=> 2,5-Diaminopyrimidine nucleoside triphosphate + Formate (R05046, EC 3.5.4.16). Catalysed by GTP cyclohydrolase IA: folE.
3) 2,5-Diaminopyrimidine nucleoside triphosphate <=> 2,5-Diamino-6-(5'-triphosphoryl-3',4'-trihydroxy-2'-oxopentyl)-amino-4-oxopyrimidine (R05048, EC 3.5.4.16). Catalysed by GTP cyclohydrolase IA: folE.
4) 2,5-Diamino-6-(5'-triphosphoryl-3',4'-trihydroxy-2'-oxopentyl)-amino-4-oxopyrimidine => 7,8-Dihydroneopterin 3'-triphosphate. 7,8-Dihydroneopterin 3'-triphosphate + H2O <=> 2,5-Diamino-6-(5'-triphosphoryl-3',4'-trihydroxy-2'-oxopentyl)-amino-4-oxopyrimidine (R04639, EC 3.5.4.16). Catalysed by GTP cyclohydrolase IA: folE.
5) 7,8-Dihydroneopterin 3'-triphosphate => Dihydroneopterin phosphate. Reaction R04638. No gene is listed for this step.
6) Dihydroneopterin phosphate => 7,8-Dihydroneopterin. Reaction R04621. No gene is listed for this step.
  Alternative to steps 5-6: 7,8-Dihydroneopterin 3'-triphosphate => 7,8-Dihydroneopterin. 7,8-Dihydroneopterin 3'-triphosphate + 3 H2O <=> 7,8-Dihydroneopterin + 3 Orthophosphate (R04620, EC 3.1.3.1). Catalysed by alkaline phosphatase D: phoD_1 (A3L23_02210), phoD_2 (A3L23_02940), pld (A3L23_03192).
7) 7,8-Dihydroneopterin => 6-(Hydroxymethyl)-7,8-dihydropterin. 7,8-Dihydroneopterin <=> Glycolaldehyde + 6-(Hydroxymethyl)-7,8-dihydropterin (R03504, EC 4.1.2.25). Catalysed by 7,8-dihydroneopterin aldolase/epimerase/oxygenase: folB (A3L23_02509).
8) 6-(Hydroxymethyl)-7,8-dihydropterin => 6-Hydroxymethyl-7,8-dihydropterin diphosphate. ATP + 6-(Hydroxymethyl)-7,8-dihydropterin <=> AMP + 6-Hydroxymethyl-7,8-dihydropterin diphosphate (R03503, EC 2.7.6.3). Catalysed by 2-amino-4-hydroxy-6-hydroxymethyldihydropteridine diphosphokinase: folK (A3L23_02510).
9) From the product of step 7: 6-(Hydroxymethyl)-7,8-dihydropterin => Dihydropteroate. 6-(Hydroxymethyl)-7,8-dihydropterin + 4-Aminobenzoate <=> Dihydropteroate + H2O (R03066, EC 2.5.1.15). Catalysed by dihydropteroate synthase: folP (A3L23_02139), folP1 (A3L23_02508).
10) From the product of step 8: 6-Hydroxymethyl-7,8-dihydropterin diphosphate => Dihydropteroate. 6-Hydroxymethyl-7,8-dihydropterin diphosphate + 4-Aminobenzoate <=> Diphosphate + Dihydropteroate (R03067, EC 2.5.1.15). Catalysed by dihydropteroate synthase: folP, folP1.
11) Dihydropteroate => Dihydrofolate. ATP + Dihydropteroate + L-Glutamate <=> ADP + Orthophosphate + Dihydrofolate (R02237, EC 6.3.2.12, 6.3.2.17). Catalysed by dihydrofolate synthase / folylpolyglutamate synthase: fgs (A3L23_03730).
12) Dihydrofolate <=> Tetrahydrofolate. Tetrahydrofolate + NAD+ <=> Dihydrofolate + NADH + H+ (R00936, EC 1.5.1.3). Catalysed by dihydrofolate reductase: folA (A3L23_00637). Alternatively: Tetrahydrofolate + NADP+ <=> Dihydrofolate + NADPH + H+ (R00939, EC 1.5.1.3). Catalysed by dihydrofolate reductase: folA.

[Molybdenum cofactor biosynthesis, GTP => molybdenum cofactor (module M00880, partly present)]
1) GTP => (8S)-3',8-Cyclo-7,8-dihydroguanosine 5'-triphosphate. GTP + S-Adenosyl-L-methionine + Reduced acceptor <=> (8S)-3',8-Cyclo-7,8-dihydroguanosine 5'-triphosphate + 5'-Deoxyadenosine + L-Methionine + Acceptor (R09394, EC 4.1.99.22). Catalysed by GTP 3',8-cyclase: moaA2 (A3L23_04790).
2) (8S)-3',8-Cyclo-7,8-dihydroguanosine 5'-triphosphate => Precursor Z. (8S)-3',8-Cyclo-7,8-dihydroguanosine 5'-triphosphate + H2O <=> Precursor Z + Diphosphate (R11372, EC 4.6.1.17). Catalysed by cyclic pyranopterin monophosphate synthase: moaC2 (A3L23_04792).
3) Precursor Z => Molybdopterin. Precursor Z + 2 Thiocarboxy-[sulfur-carrier protein] <=> Molybdopterin + 2 Sulfur-carrier protein (R09395, EC 2.8.1.12). Catalysed by molybdopterin synthase catalytic subunit: moaE2_2 (A3L23_04793).
4) Molybdopterin => Adenylated molybdopterin. Reaction R09726. No gene is listed for this step.
5) Adenylated molybdopterin => Molybdoenzyme molybdenum cofactor. Adenylated molybdopterin + Molybdate <=> Molybdoenzyme molybdenum cofactor + AMP + H2O (R09735, EC 2.10.1.1). Catalysed by molybdopterin molybdotransferase: moeA1 (A3L23_00566), moaE2_1 (A3L23_04791).

[Further reactions]
  GTP => 2,5-Diamino-6-(5-phospho-D-ribosylamino)pyrimidin-4(3H)-one. GTP + 4 H2O <=> Formate + 2,5-Diamino-6-(5-phospho-D-ribosylamino)pyrimidin-4(3H)-one + 2 Orthophosphate (R00425, EC 3.5.4.25). Catalysed by 3,4-dihydroxy 2-butanone 4-phosphate synthase / GTP cyclohydrolase II: ribBA (A3L23_04358).
  7,8-Dihydroneopterin => 7,8-Dihydroxanthopterin. 7,8-Dihydroneopterin + Oxygen <=> 7,8-Dihydroxanthopterin + Formate + Glycolaldehyde (R11037, EC 1.13.11.81). Catalysed by 7,8-dihydroneopterin aldolase/epimerase/oxygenase: folB.
  7,8-Dihydroneopterin <=> 7,8-Dihydromonapterin (R11073, EC 5.1.99.8). Catalysed by 7,8-dihydroneopterin aldolase/epimerase/oxygenase: folB.
  Dihydrofolate <=> Folate. Dihydrofolate + NAD+ <=> Folate + NADH + H+ (R02235, EC 1.5.1.3). Catalysed by dihydrofolate reductase: folA.
  Folate => Tetrahydrofolate. Tetrahydrofolate + 2 NAD+ <=> Folate + 2 NADH + 2 H+ (R00937, EC 1.5.1.3). Catalysed by dihydrofolate reductase: folA.
  Tetrahydrofolate <=> THF-L-glutamate. ATP + Tetrahydrofolate + L-Glutamate <=> ADP + Orthophosphate + THF-L-glutamate (R00942, EC 6.3.2.17). Catalysed by dihydrofolate synthase / folylpolyglutamate synthase: fgs.
  Folate => Tetrahydrofolate. Tetrahydrofolate + 2 NADP+ <=> Folate + 2 NADPH + 2 H+ (R00940, EC 1.5.1.3). Catalysed by dihydrofolate reductase: folA.
  Dihydrofolate <=> Folate. Dihydrofolate + NADP+ <=> Folate + NADPH + H+ (R02236, EC 1.5.1.3). Catalysed by dihydrofolate reductase: folA.
  4a-Hydroxytetrahydrobiopterin => Dihydrobiopterin. 4a-Hydroxytetrahydrobiopterin <=> Dihydrobiopterin + H2O (R04734, EC 4.2.1.96). Catalysed by 4a-hydroxytetrahydrobiopterin dehydratase: A3L23_03064.
  7,8-Dihydrobiopterin => Tetrahydrobiopterin. Tetrahydrobiopterin + NADP+ <=> 7,8-Dihydrobiopterin + NADPH + H+ (R11765, EC 1.5.1.3). Catalysed by dihydrofolate reductase: folA.
  Chorismate => 4-Amino-4-deoxychorismate. Chorismate + L-Glutamine <=> 4-Amino-4-deoxychorismate + L-Glutamate (R01716, EC 2.6.1.85). Catalysed by para-aminobenzoate synthetase component II: trpG (A3L23_01841); para-aminobenzoate synthetase: pabB (A3L23_04227).
  4-Amino-4-deoxychorismate => 4-Aminobenzoate. 4-Amino-4-deoxychorismate <=> 4-Aminobenzoate + Pyruvate (R05553, EC 4.1.3.38). Catalysed by 4-amino-4-deoxychorismate lyase: pabC (A3L23_00779).
  THF-polyglutamate <=> THF-polyglutamate. ATP + THF-polyglutamate(n) + L-Glutamate <=> ADP + Orthophosphate + THF-polyglutamate(n+1) (R04241, EC 6.3.2.17). Catalysed by dihydrofolate synthase / folylpolyglutamate synthase: fgs.

[Modules complete in this genome]
  Tetrahydrofolate biosynthesis, GTP => THF (M00126)
